L-threonine biosynthesis in Staphylococcus carnosus subsp. carnosus TM300

Class: Amino-acid biosynthesis. Proteins placed by automatic annotation (unreviewed entries).

Sub-pathway: L-threonine from L-aspartate
Step 1 of 5: aspartate kinase (EC 2.7.2.4). Genes: lysC (Sca_1037, B9DP21), Sca_0969 (B9DP88)
  L-aspartate + ATP = 4-phospho-L-aspartate + ADP [RHEA:23776]
Step 2 of 5: aspartate-semialdehyde dehydrogenase (EC 1.2.1.11). Genes: asd (Sca_1038, B9DP22)
  L-aspartate 4-semialdehyde + phosphate + NADP(+) = 4-phospho-L-aspartate + NADPH + H(+) [RHEA:24284]
Step 3 of 5: homoserine dehydrogenase (EC 1.1.1.3). Genes: hom (Sca_0970, B9DP89)
  L-homoserine + NADP(+) = L-aspartate 4-semialdehyde + NADPH + H(+) [RHEA:15761]
Step 5 of 5: threonine synthase (EC 4.2.3.1). Genes: thrC (Sca_0971, B9DP90)
  O-phospho-L-homoserine + H2O = L-threonine + phosphate [RHEA:10840]
